Organism: Solanum lycopersicum
Source: MapMan bin assignment (MapMan store resource 539)

Genes assigned to this bin (3):
- LOC101255280 (oligouridylate-binding protein 1B-like)
- LOC101265651 (oligouridylate-binding protein 1B)
- Solyc12g009230

MapMan bin: RNA processing > RNA homeostasis > mRNA stress granule formation > stress granule assembly factor (UBP1)
Identifier: 16.4.9.3
Parent bin: RNA processing > RNA homeostasis > mRNA stress granule formation
